One subsystem of EMBL GEMs Algibacter aquaticus SK 16, a genome-scale metabolic model of Algibacter aquaticus SK 16: 4 reactions and 7 genes.
The model file names no subsystems; reactions are grouped by the subsystem or pathway that their identifiers have in BiGG, VMH, KEGG or MetaCyc, so a group may be only a fragment of its pathway.

reaction | equation | compartment | EC | gene rule | PMID
Isobutyryl-CoA mutase | Butanoyl-CoA <-> Isobutyryl-CoA | cytosol | 5.4.99.13 | - | -
Inositol 2-dehydrogenase | Myo-Inositol + NAD+ -> H+ + NADH + 2-Inosose | cytosol | 1.1.1.18 | WP_069829785.1 | -
3-oxoacid CoA-transferase (Succinyl-CoA: acetoacetate) | Acetoacetate + Succinyl-CoA -> Acetoacetyl-CoA + Succinate | cytosol | 2.8.3.5 | WP_069831045.1 or WP_069831046.1 or WP_069831098.1 or (WP_069831045.1 and WP_069831098.1) | -
Fumarate reductase / succinate dehydrogenase (irreversible) (periplasmic, membrane potential dissipating) | Menaquinone 8 [cytosol] + Succinate [cytosol] + 2 H+ [periplasm] -> Fumarate [cytosol] + 2 H+ [cytosol] + Menaquinol 8 [cytosol] | several | - | WP_069828753.1 and WP_069828754.1 and WP_069828755.1 | -

Genes: WP_069828753.1, WP_069828754.1, WP_069828755.1, WP_069829785.1, WP_069831045.1, WP_069831046.1, WP_069831098.1

Subsystem: Central Metabolism